Organism: Allofrancisella guangzhouensis. Proteins placed by automatic annotation (unreviewed entries).

Sub-pathway: D-alanine from L-alanine
Step 1 of 1: alanine racemase (EC 5.1.1.1). Genes: alr (SD28_04170, A0A0A8E9N4)
  L-alanine = D-alanine [RHEA:20249]

Pathway: D-alanine biosynthesis (amino-acid biosynthesis) in Allofrancisella guangzhouensis.
